Pathway: Arginine and proline metabolism - Gilvimarinus sp. DA14
KEGG pathway gil00330
Organism: Gilvimarinus sp. DA14 (Prokaryotes > Bacteria > other Gammaproteobacteria > Gilvimarinus)
Genes are placed on KEGG's reference pathway by orthology. The organism may not use every step.
Only part of this genome's gene assignments is listed here.
Class: Metabolism > Amino acid metabolism

[Proline biosynthesis, glutamate => proline (module M00015, complete in this genome)]
1. L-Glutamate => L-Glutamyl 5-phosphate. ATP + L-Glutamate <=> ADP + L-Glutamyl 5-phosphate (R00239, EC 2.7.2.11). Catalysed by glutamate 5-kinase: proB (NHM04_16165).
2. L-Glutamyl 5-phosphate => L-Glutamate 5-semialdehyde. Reaction R03313.
3. L-Glutamate 5-semialdehyde <=> (S)-1-Pyrroline-5-carboxylate. L-Glutamate 5-semialdehyde <=> (S)-1-Pyrroline-5-carboxylate + H2O (R03314). Non-enzymatic.
4. (S)-1-Pyrroline-5-carboxylate <=> L-Proline. L-Proline + NADP+ <=> (S)-1-Pyrroline-5-carboxylate + NADPH + H+ (R01251, EC 1.5.1.2). Catalysed by pyrroline-5-carboxylate reductase: proC (NHM04_12380).

[Further reactions]
  L-Arginine => Agmatine. L-Arginine <=> Agmatine + CO2 (R00566, EC 4.1.1.19). Catalysed by arginine decarboxylase: speA (NHM04_00690).
  (S)-1-Pyrroline-5-carboxylate <=> L-Proline. L-Proline + NAD+ <=> (S)-1-Pyrroline-5-carboxylate + NADH + H+ (R01248, EC 1.5.1.2). Catalysed by pyrroline-5-carboxylate reductase: proC.
  N1-[(S)-3-amino-3-carboxypropyl]agmatine => N1-(3-Aminopropyl)agmatine. N1-[(S)-3-amino-3-carboxypropyl]agmatine <=> N1-(3-Aminopropyl)agmatine + CO2 (R13284, EC 4.1.1.127). Catalysed by carboxyaminopropylagmatine decarboxylase: nspC (NHM04_00700).
  N-Methylhydantoin <=> N-Carbamoylsarcosine. ATP + N-Methylhydantoin + 2 H2O <=> ADP + Orthophosphate + N-Carbamoylsarcosine (R03187, EC 3.5.2.14). Catalysed by N-methylhydantoinase B: NHM04_04570.
  L-1-Pyrroline-3-hydroxy-5-carboxylate => Hydroxyproline. Hydroxyproline + NAD+ <=> L-1-Pyrroline-3-hydroxy-5-carboxylate + NADH + H+ (R03291, EC 1.5.1.2). Catalysed by pyrroline-5-carboxylate reductase: proC.
  L-1-Pyrroline-3-hydroxy-5-carboxylate => Hydroxyproline. Hydroxyproline + NADP+ <=> L-1-Pyrroline-3-hydroxy-5-carboxylate + NADPH + H+ (R03293, EC 1.5.1.2). Catalysed by pyrroline-5-carboxylate reductase: proC.
  L-erythro-4-Hydroxyglutamate => (4R)-4-Hydroxy-2-oxoglutarate. L-erythro-4-Hydroxyglutamate + 2-Oxoglutarate <=> (4R)-4-Hydroxy-2-oxoglutarate + L-Glutamate (R05052, EC 2.6.1.1). Catalysed by aspartate aminotransferase: NHM04_15245.
  Peptide => L-Proline. Peptide + H2O <=> L-Proline + Peptide (R00135, EC 3.4.11.5). Catalysed by proline iminopeptidase: pip (NHM04_08655).

[Modules complete in this genome]
  Proline biosynthesis, glutamate => proline (M00015)
